Organism: Phyllostomus discolor. Proteins placed by automatic annotation (unreviewed entries).

Sub-pathway: D-glucuronate from myo-inositol
Step 1 of 1: inositol oxygenase (EC 1.13.99.1). Genes: MIOX (A0A6J2NF92)
  myo-inositol + O2 = D-glucuronate + H2O + H(+) [RHEA:23696]

Pathway: myo-inositol degradation into D-glucuronate (polyol metabolism) in Phyllostomus discolor.
